Glycerophospholipid metabolism in Cronobacter turicensis (strain DSM 18703 / LMG 23827 / z3032)
Subsystem of Path2Models BMID000000141663, a genome-scale metabolic model of Cronobacter turicensis (strain DSM 18703 / LMG 23827 / z3032). It holds 32 reactions and 42 genes.
The model assigns no subsystems; reactions are grouped by the KEGG pathway of their KEGG reaction, so a group may be only a fragment of its pathway. Arrows are two-way because the pipeline did not curate directions.

1. CDP-diacylglycerol:L-serine 3-phosphatidyltransferase, EC 2.7.8.8
   H(+) + CMP + 3-sn-phosphatidyl-L-serine <-> a CDP-diacylglycerol + L-serine  (intracellular)
   Genes: CTU_31740 or MetaCyc_GI0P_3250_MONOMER
   KEGG R01800

2. CTP:phosphatidate cytidyltransferase, EC 2.7.7.41
   H(+) + diphosphate(3-) + a CDP-diacylglycerol <-> H(+) + a 1,2-diacylglycerol-3-phosphate + CTP(3-)  (intracellular)
   Genes: CTU_08030 or MetaCyc_GI0P_837_MONOMER
   KEGG R01799

3. acyl-CoA:1-acyl-sn-glycerol-3-phosphate 2-O-acyltransferase, EC 2.3.1.51
   a 1,2-diacylglycerol-3-phosphate + CoA <-> 1-acyl-sn-glycerol 3-phosphate + acyl-CoA  (intracellular)
   Genes: CTU_34940 or MetaCyc_GI0P_3584_MONOMER or MetaCyc_GI0P_4295_MONOMER
   KEGG R02241

4. acyl-CoA:sn-glycerol-3-phosphate 1-O-acyltransferase, EC 2.3.1.15
   CoA + 1-acyl-sn-glycerol 3-phosphate <-> acyl-CoA + sn-glycerol 3-phosphate(2-)  (intracellular)
   Genes: CTU_16690 or CTU_35280 or CTU_37740 or MetaCyc_GI0P_3618_MONOMER or MetaCyc_GI0P_3870_MONOMER
   KEGG R00851

5. sn-Glycero-3-phosphoethanolamine glycerophosphohydrolase, EC 3.1.4.2, 3.1.4.46
   H2O + sn-glycero-3-phosphoethanolamine zwitterion <-> H(+) + ethanolamine + sn-glycerol 3-phosphate(2-)  (intracellular)
   Genes: CTU_28810 or CTU_39540
   KEGG R01470

6. Phosphatidylethanolamine phosphatidohydrolase, EC 3.1.4.4
   H2O + sn-glycero-3-phosphoethanolamine zwitterion <-> a 1,2-diacylglycerol-3-phosphate + ethanolamine  (intracellular)
   Genes: CTU_19640
   KEGG R02051

7. ATP:1,2-diacylglycerol 3-phosphotransferase, EC 2.7.1.107
   H(+) + a 1,2-diacylglycerol-3-phosphate + ADP <-> ATP + 1,2-diacyl-sn-glycerol  (intracellular)
   Genes: CTU_37730 or MetaCyc_GI0P_3869_MONOMER
   KEGG R02240

8. 1,2-diacyl-sn-glycerol 3-phosphate phosphohydrolase, EC 3.1.3.4, 3.1.3.81
   1,2-diacyl-sn-glycerol + phosphate <-> a 1,2-diacylglycerol-3-phosphate + H2O  (intracellular)
   Genes: CTU_37730
   KEGG R02239

9. Phosphatidylcholine phosphatidohydrolase, EC 3.1.4.4
   H(+) + a 1,2-diacylglycerol-3-phosphate + choline <-> a 1,2-diacyl-sn-glycero-3-phosphocholine + H2O  (intracellular)
   Genes: CTU_19640
   KEGG R01310

10. Phosphatidylcholine 1-acylhydrolase, EC 3.1.1.32
   H(+) + 2-acylglycerophosphocholine + fatty acid anion <-> H(+) + a 1,2-diacyl-sn-glycero-3-phosphocholine + H2O  (intracellular)
   Genes: CTU_02520
   KEGG R01314, R01316

11. Phosphatidylcholine 2-acylhydrolase, EC 3.1.1.4
   H(+) + fatty acid anion + 1-acylglycerophosphocholine <-> H(+) + a 1,2-diacyl-sn-glycero-3-phosphocholine + H2O  (intracellular)
   Genes: CTU_02520 or MetaCyc_GI0P_264_MONOMER
   KEGG R01313, R01315

12. CDP-diacylglycerol phosphatidylhydrolase, EC 3.6.1.26
   H2O + a CDP-diacylglycerol <-> 2 H(+) + a 1,2-diacylglycerol-3-phosphate + CMP  (intracellular)
   Genes: CTU_41080 or MetaCyc_GI0P_4209_MONOMER
   KEGG R01797

13. CTP:1,2-diacyl-sn-glycerol 3-phosphotransferase, EC 2.7.1.174
   H(+) + a 1,2-diacylglycerol-3-phosphate + CDP <-> 1,2-diacyl-sn-glycerol + CTP(3-)  (intracellular)
   Genes: CTU_37730
   KEGG R09944

14. CTP:sn-glycerol-3-phosphate cytidylyltransferase, EC 2.7.7.39
   H(+) + diphosphate(3-) + CDP-glycerol(2-) <-> H(+) + CTP(3-) + sn-glycerol 3-phosphate(2-)  (intracellular)
   Genes: CTU_27380 or MetaCyc_GI0P_2806_MONOMER
   KEGG R00856

15. sn-Glycerol-3-phosphate:NAD+ 2-oxidoreductase, EC 1.1.1.261, 1.1.1.8, 1.1.1.94
   H(+) + NADH(2-) + glycerone phosphate <-> sn-glycerol 3-phosphate(2-) + NAD(+)  (intracellular)
   Genes: CTU_41170
   KEGG R00842

16. sn-Glycerol-3-phosphate:NADP+ 2-oxidoreductase, EC 1.1.1.261, 1.1.1.94
   H(+) + NADPH + glycerone phosphate <-> NADP(+) + sn-glycerol 3-phosphate(2-)  (intracellular)
   Genes: CTU_41170 or MetaCyc_GI0P_4218_MONOMER
   KEGG R00844

17. sn-Glycerol-3-phosphate:(acceptor) 2-oxidoreductase, EC 1.1.5.3, 1.1.99.5
   H(+) + sn-glycerol 3-phosphate(2-) + FAD <-> H(+) + FADH2 + glycerone phosphate  (intracellular)
   Genes: CTU_39340
   KEGG R00848

18. Phosphatidylglycerophosphate phosphohydrolase, EC 3.1.3.27
   H2O + 3-(3-sn-phosphatidyl)-sn-glycerol 1-phosphate <-> sn-glycerol 3-phosphate(2-) + phosphate  (intracellular)
   Genes: CTU_23430 or MetaCyc_GI0P_2401_MONOMER
   KEGG R02029

19. sn-Glycero-3-phosphocholine glycerophosphohydrolase, EC 3.1.4.2, 3.1.4.46
   H2O + L-alpha-glycerophosphocholine <-> H(+) + sn-glycerol 3-phosphate(2-) + choline  (intracellular)
   Genes: CTU_28810 or CTU_39540
   KEGG R01030

20. CDP-diacylglycerol:sn-glycerol-3-phosphate 3-phosphatidyltransferase, EC 2.7.8.5
   H(+) + CMP + 3-(3-sn-phosphatidyl)-sn-glycerol 1-phosphate <-> a CDP-diacylglycerol + sn-glycerol 3-phosphate(2-)  (intracellular)
   Genes: CTU_26140 or MetaCyc_GI0P_2677_MONOMER
   KEGG R01801

21. CDP-diacylglycerol:phosphatidylglycerol 3-phosphatidyltransferase, EC 2.7.8.-, 2.7.8.5
   H(+) + CMP + a cardiolipin <-> a CDP-diacylglycerol + sn-glycerol 3-phosphate(2-)  (intracellular)
   Genes: CTU_13880 or CTU_23740 or MetaCyc_GI0P_2432_MONOMER
   KEGG R02030

22. R07390, EC 2.7.8.-
   alditol + a cardiolipin <-> 2 sn-glycerol 3-phosphate(2-)  (intracellular)
   Genes: CTU_13880 or CTU_23740 or MetaCyc_GI0P_1441_MONOMER or MetaCyc_GI0P_2432_MONOMER
   KEGG R07390

23. L-1-phosphatidylethanolamine:L-serine phosphatidyltransferase, EC 2.7.8.29
   ethanolamine + 3-sn-phosphatidyl-L-serine <-> sn-glycero-3-phosphoethanolamine zwitterion + L-serine  (intracellular)
   Genes: CTU_36980
   KEGG R07376

24. Phosphatidylethanolamine 2-acylhydrolase, EC 3.1.1.4
   H2O + sn-glycero-3-phosphoethanolamine zwitterion <-> H(+) + fatty acid anion + 1-acyl-sn-glycero-3-phosphoethanolamine  (intracellular)
   Genes: CTU_02520 or MetaCyc_GI0P_264_MONOMER
   KEGG R02053

25. Phosphatidylserine 1-acylhydrolase, EC 3.1.1.32
   H2O + 3-sn-phosphatidyl-L-serine <-> 2-acyl-sn-glycero-3-phosphoserine + fatty acid anion  (intracellular)
   Genes: CTU_02520
   KEGG R04034

26. Phosphatidylethanolamine 1-acylhydrolase, EC 3.1.1.32
   H2O + sn-glycero-3-phosphoethanolamine zwitterion <-> H(+) + fatty acid anion + 2-acyl-sn-glycero-3-phosphoethanolamine  (intracellular)
   Genes: CTU_02520
   KEGG R02054

27. 1-Acyl-sn-glycero-3-phosphoethanolamine aldehydohydrolase, EC 3.1.1.5
   H2O + 1-acyl-sn-glycero-3-phosphoethanolamine <-> H(+) + sn-glycero-3-phosphoethanolamine zwitterion + fatty acid anion  (intracellular)
   Genes: CTU_02560
   KEGG R03416

28. L-2-Lysophosphatidylethanolamine aldehydohydrolase, EC 3.1.1.5
   H2O + 2-acyl-sn-glycero-3-phosphoethanolamine <-> sn-glycero-3-phosphoethanolamine zwitterion + fatty acid anion  (intracellular)
   Genes: CTU_02560
   KEGG R03417

29. R02744, EC 3.1.1.5
   H2O + 2-acylglycerophosphocholine <-> H(+) + L-alpha-glycerophosphocholine + fatty acid anion  (intracellular)
   Genes: CTU_02560 or MetaCyc_GI0P_268_MONOMER or MetaCyc_GI0P_1140_MONOMER
   KEGG R02744, R02747

30. 1-Acyl-sn-glycero-3-phosphocholine acylhydrolase, EC 3.1.1.4, 3.1.1.5
   H2O + 1-acylglycerophosphocholine <-> L-alpha-glycerophosphocholine + fatty acid anion  (intracellular)
   Genes: CTU_02560
   KEGG R02746, R07291

31. Phsophatidyl-L-serine carboxy-lyase, EC 4.1.1.65
   H(+) + 3-sn-phosphatidyl-L-serine <-> CO(2) + sn-glycero-3-phosphoethanolamine zwitterion  (intracellular)
   Genes: CTU_36980 or MetaCyc_GI0P_2688_MONOMER or MetaCyc_GI0P_3793_MONOMER
   KEGG R02055

32. 2-Acyl-sn-glycero-3-phosphoethanolamine O-acyltransferase, EC 2.3.1.40
   2-acyl-sn-glycero-3-phosphoethanolamine + acyl-[acyl-carrier protein] <-> sn-glycero-3-phosphoethanolamine zwitterion + holo-[acyl-carrier protein]  (intracellular)
   Genes: CTU_33860 or MetaCyc_GI0P_3475_MONOMER
   KEGG R04864